1-deoxy-D-xylulose 5-phosphate biosynthesis in Methylocystis bryophila

Class: Metabolic intermediate biosynthesis. Proteins placed by automatic annotation (unreviewed entries).

Sub-pathway: 1-deoxy-D-xylulose 5-phosphate from D-glyceraldehyde 3-phosphate and pyruvate
Step 1 of 1: 1-deoxy-D-xylulose-5-phosphate synthase (EC 2.2.1.7). Genes: dxs (B1812_01145, A0A1W6MQQ1)
  D-glyceraldehyde 3-phosphate + pyruvate + H(+) = 1-deoxy-D-xylulose 5-phosphate + CO2 [RHEA:12605]
